Glycine biosynthesis in Streptomyces gilvosporeus

Class: Amino-acid biosynthesis. Proteins placed by automatic annotation (unreviewed entries).

Sub-pathway: glycine from L-serine
Step 1 of 1: glycine hydroxymethyltransferase (EC 2.1.2.1). Genes: glyA (B1H19_25350, A0A1V0TVX7), glyA (B1H19_27490, A0A1V0TX16), glyA (B1H19_27965, A0A1V0TXA5)
  (6R)-5,10-methylene-5,6,7,8-tetrahydrofolate + glycine + H2O = (6S)-5,6,7,8-tetrahydrofolate + L-serine [RHEA:15481]
